Organism: Pannonibacter tanglangensis. Proteins placed by automatic annotation (unreviewed entries).

Sub-pathway: (R)-lactate from methylglyoxal
Step 2 of 2: hydroxyacylglutathione hydrolase (EC 3.1.2.6). Genes: gloB (GWI72_18810, A0A7X5F5W5)
  an S-(2-hydroxyacyl)glutathione + H2O = a 2-hydroxy carboxylate + glutathione + H(+) [RHEA:21864]

Pathway: methylglyoxal degradation (secondary metabolite metabolism) in Pannonibacter tanglangensis.
